MapMan bin: RNA processing > pre-mRNA splicing > U6-associated LSm accessory ribonucleoprotein complex > component LSm8
Species: Lactuca sativa
Database: MapMan bin assignment (PLAZA 5.0)
Identifier: 16.2.3.8
Parent bin: RNA processing > pre-mRNA splicing > U6-associated LSm accessory ribonucleoprotein complex

Genes assigned to this bin (2):
- Lsat_1_v5_gn_3_69640
- Lsat_1_v5_gn_8_114921
